Acetyl-CoA biosynthesis in Flammeovirga pectinis

Class: Metabolic intermediate biosynthesis. Proteins placed by automatic annotation (unreviewed entries).

Sub-pathway: acetyl-CoA from acetate
Step 1 of 2: acetate kinase (EC 2.7.2.1). Genes: ackA (EI427_06335, A0A3Q9FPK0), ackA (EI427_05755, A0A3S9P0P5)
  acetate + ATP = acetyl phosphate + ADP [RHEA:11352]
Step 2 of 2: phosphate acetyltransferase (EC 2.3.1.8). Genes: EI427_06340 (A0A3Q9FJZ9)
  acetyl-CoA + phosphate = acetyl phosphate + CoA [RHEA:19521]
